RNA polymerase - Streptomyces cyaneofuscatus
KEGG pathway scye03020
Organism: Streptomyces cyaneofuscatus (Prokaryotes > Bacteria > Actinomycetota > Streptomyces)
The steps and any description are KEGG's general ones. This genome's genes are matched to them by orthology.
Class: Genetic Information Processing > Transcription

Genes
* rpoB (R2B67_13525): DNA-directed RNA polymerase subunit beta [K03043; EC 2.7.7.6]
* R2B67_13520: DNA-directed RNA polymerase subunit beta' [K03046; EC 2.7.7.6]
* R2B67_13340: DNA-directed RNA polymerase subunit alpha [K03040; EC 2.7.7.6]
* rpoZ (R2B67_31310): DNA-directed RNA polymerase subunit omega [K03060; EC 2.7.7.6]
